Pantothenate and CoA biosynthesis - Peribacillus muralis
KEGG pathway bmur00770
Organism: Peribacillus muralis (Prokaryotes > Bacteria > Bacilli > Peribacillus)
Derived from the reference map by orthology, which does not show that the pathway is active here.
Class: Metabolism > Metabolism of cofactors and vitamins

## Pantothenate biosynthesis, valine/L-aspartate => pantothenate (module M00119, complete in this genome)
(1) L-Valine <=> 3-Methyl-2-oxobutanoic acid. L-Valine + 2-Oxoglutarate <=> 3-Methyl-2-oxobutanoic acid + L-Glutamate (R01214, EC 2.6.1.42). Catalysed by branched-chain amino acid aminotransferase: ABE28_012185.
(2) 3-Methyl-2-oxobutanoic acid => 2-Dehydropantoate. 5,10-Methylenetetrahydrofolate + 3-Methyl-2-oxobutanoic acid + H2O <=> Tetrahydrofolate + 2-Dehydropantoate (R01226, EC 2.1.2.11). Catalysed by 3-methyl-2-oxobutanoate hydroxymethyltransferase: ABE28_014140.
(3) 2-Dehydropantoate <=> (R)-Pantoate. (R)-Pantoate + NADP+ <=> 2-Dehydropantoate + NADPH + H+ (R02472, EC 1.1.1.169). Catalysed by 2-dehydropantoate 2-reductase: ABE28_007460, ABE28_002455, ABE28_019940.
(4) New starting compound: L-Aspartate => beta-Alanine. L-Aspartate <=> beta-Alanine + CO2 (R00489, EC 4.1.1.11). Catalysed by aspartate 1-decarboxylase: ABE28_014130.
(5) (R)-Pantoate + beta-Alanine => Pantothenate. ATP + (R)-Pantoate + beta-Alanine <=> AMP + Diphosphate + Pantothenate (R02473, EC 6.3.2.1). Catalysed by pantoate--beta-alanine ligase: ABE28_014135.

## Coenzyme A biosynthesis, pantothenate => CoA (module M00120, complete in this genome)
(1) Pantothenate => D-4'-Phosphopantothenate. ATP + Pantothenate <=> ADP + D-4'-Phosphopantothenate (R03018, EC 2.7.1.33). Catalysed by type I pantothenate kinase: ABE28_008395; type III pantothenate kinase: ABE28_000360.
(2) D-4'-Phosphopantothenate => (R)-4'-Phosphopantothenoyl-L-cysteine. CTP + D-4'-Phosphopantothenate + L-Cysteine <=> CMP + Diphosphate + (R)-4'-Phosphopantothenoyl-L-cysteine (R04231, EC 6.3.2.5). Catalysed by phosphopantothenoylcysteine decarboxylase / phosphopantothenate---cysteine ligase: ABE28_007685.
(3) (R)-4'-Phosphopantothenoyl-L-cysteine => Pantetheine 4'-phosphate. (R)-4'-Phosphopantothenoyl-L-cysteine <=> Pantetheine 4'-phosphate + CO2 (R03269, EC 4.1.1.36). Catalysed by phosphopantothenoylcysteine decarboxylase / phosphopantothenate---cysteine ligase: ABE28_007685.
(4) Pantetheine 4'-phosphate <=> Dephospho-CoA. ATP + Pantetheine 4'-phosphate <=> Diphosphate + Dephospho-CoA (R03035, EC 2.7.7.3). Catalysed by pantetheine-phosphate adenylyltransferase: ABE28_007400.
(5) Dephospho-CoA => CoA. ATP + Dephospho-CoA <=> ADP + CoA (R00130, EC 2.7.1.24). Catalysed by dephospho-CoA kinase: ABE28_016910.

## Pyrimidine degradation, uracil => beta-alanine, thymine => 3-aminoisobutanoate (module M00046, complete in this genome)
(1) Uracil <=> 5,6-Dihydrouracil. 5,6-Dihydrouracil + NAD+ <=> Uracil + NADH + H+ (R00977, EC 1.3.1.1). Catalysed by dihydropyrimidine dehydrogenase (NAD+) subunit PreT: ABE28_001010; dihydropyrimidine dehydrogenase (NAD+) subunit PreA: ABE28_001015.
(2) 5,6-Dihydrouracil => 3-Ureidopropionate. 5,6-Dihydrouracil + H2O <=> 3-Ureidopropionate (R02269, EC 3.5.2.2). Catalysed by dihydropyrimidinase: ABE28_001020.
(3) 3-Ureidopropionate => beta-Alanine. 3-Ureidopropionate + H2O <=> beta-Alanine + CO2 + Ammonia (R00905, EC 3.5.1.6). Catalysed by beta-ureidopropionase / N-carbamoyl-L-amino-acid hydrolase: ABE28_011345.
(4) New starting compound: Thymine => (R)-5,6-Dihydrothymine. (R)-5,6-Dihydrothymine + NAD+ <=> Thymine + NADH + H+ (R11026, EC 1.3.1.1). Catalysed by dihydropyrimidine dehydrogenase (NAD+) subunit PreT: ABE28_001010; dihydropyrimidine dehydrogenase (NAD+) subunit PreA: ABE28_001015.
(5) (R)-5,6-Dihydrothymine => (R)-3-Ureidoisobutyrate. (R)-5,6-Dihydrothymine + H2O <=> (R)-3-Ureidoisobutyrate (R03055, EC 3.5.2.2). Catalysed by dihydropyrimidinase: ABE28_001020.
(6) (R)-3-Ureidoisobutyrate => (R)-3-Amino-2-methylpropanoate. (R)-3-Ureidoisobutyrate + H2O <=> (R)-3-Amino-2-methylpropanoate + CO2 + Ammonia (R04666, EC 3.5.1.6). Catalysed by beta-ureidopropionase / N-carbamoyl-L-amino-acid hydrolase: ABE28_011345.

## Further reactions
- 3-Aminopropanal => beta-Alanine. 3-Aminopropanal + NAD+ + H2O <=> beta-Alanine + NADH + H+ (R00904, EC 1.2.1.3). Catalysed by aldehyde dehydrogenase (NAD+): ABE28_017555, ABE28_022210, ABE28_002625, ABE28_013555, ABE28_006590, ABE28_005130.
- CoA + Apo-[acyl-carrier protein] => Acyl-carrier protein + Adenosine 3',5'-bisphosphate. CoA + Apo-[acyl-carrier protein] <=> Adenosine 3',5'-bisphosphate + Acyl-carrier protein (R01625, EC 2.7.8.7, 2.7.8.-). Catalysed by holo-[acyl-carrier protein] synthase: ABE28_001375; 4'-phosphopantetheinyl transferase: ABE28_001185.
- Pyruvate => (S)-2-Acetolactate. (S)-2-Acetolactate + CO2 <=> 2 Pyruvate (R00226, EC 2.2.1.6). Catalysed by acetolactate synthase I/II/III large subunit: ABE28_016545, ABE28_005025; acetolactate synthase I/III small subunit: ABE28_016540.
- (S)-2-Acetolactate => (R)-2,3-Dihydroxy-3-methylbutanoate. (R)-2,3-Dihydroxy-3-methylbutanoate + NADP+ <=> (S)-2-Acetolactate + NADPH + H+ (R04439, EC 1.1.1.86). Catalysed by ketol-acid reductoisomerase: ABE28_016535.
- (R)-2,3-Dihydroxy-3-methylbutanoate => 3-Methyl-2-oxobutanoic acid. (R)-2,3-Dihydroxy-3-methylbutanoate <=> 3-Methyl-2-oxobutanoic acid + H2O (R04441, EC 4.2.1.9). Catalysed by dihydroxy-acid dehydratase: ABE28_013425.
- Pantetheine => Pantetheine 4'-phosphate. ATP + Pantetheine <=> ADP + Pantetheine 4'-phosphate (R02971, EC 2.7.1.33). Catalysed by type I pantothenate kinase: ABE28_008395; type III pantothenate kinase: ABE28_000360.
- N-((R)-Pantothenoyl)-L-cysteine => (R)-4'-Phosphopantothenoyl-L-cysteine. ATP + N-((R)-Pantothenoyl)-L-cysteine <=> ADP + (R)-4'-Phosphopantothenoyl-L-cysteine (R04391, EC 2.7.1.33). Catalysed by type I pantothenate kinase: ABE28_008395; type III pantothenate kinase: ABE28_000360.

## Modules complete in this genome
- Valine/isoleucine biosynthesis, pyruvate => valine / 2-oxobutanoate => isoleucine (M00019)
- Pyrimidine degradation, uracil => beta-alanine, thymine => 3-aminoisobutanoate (M00046)
- Pantothenate biosynthesis, valine/L-aspartate => pantothenate (M00119)
- Coenzyme A biosynthesis, pantothenate => CoA (M00120)
